Fatty acid biosynthesis in Roseovarius litorisediminis

Class: Lipid metabolism. Proteins placed by automatic annotation (unreviewed entries).

Member: enoyl-[acyl-carrier-protein] reductase (NADH) (EC 1.3.1.9). Genes: fabI_1 (PEL8287_00596, A0A1Y5RHF7), fabI_2 (PEL8287_01559, A0A1Y5S8N9)
  a 2,3-saturated acyl-[ACP] + NAD(+) = a (2E)-enoyl-[ACP] + NADH + H(+) [RHEA:10240]
Member: beta-ketoacyl-[acyl-carrier-protein] synthase III (EC 2.3.1.180). Genes: fabH_1 (PEL8287_00479, A0A1Y5REY0)
  malonyl-[ACP] + acetyl-CoA + H(+) = 3-oxobutanoyl-[ACP] + CO2 + CoA [RHEA:12080]
Member: 3-hydroxyacyl-[acyl-carrier-protein] dehydratase (EC 4.2.1.59). Genes: fabA (PEL8287_01557, A0A1Y5S4S7)
  a (3R)-hydroxyacyl-[ACP] = a (2E)-enoyl-[ACP] + H2O [RHEA:13097]
Member: 3-oxoacyl-[acyl-carrier-protein] reductase (EC 1.1.1.100). Genes: fabG_3 (PEL8287_00677, A0A1Y5RFZ5)
  a (3R)-hydroxyacyl-[ACP] + NADP(+) = a 3-oxoacyl-[ACP] + NADPH + H(+) [RHEA:17397]
Member: beta-ketoacyl-[acyl-carrier-protein] synthase I (EC 2.3.1.41); beta-ketoacyl-[acyl-carrier-protein] synthase II (EC 2.3.1.179). Genes: fabF_2 (PEL8287_00674, A0A1Y5RF54)
  a fatty acyl-[ACP] + malonyl-[ACP] + H(+) = a 3-oxoacyl-[ACP] + holo-[ACP] + CO2 [RHEA:22836]
  (9Z)-hexadecenoyl-[ACP] + malonyl-[ACP] + H(+) = 3-oxo-(11Z)-octadecenoyl-[ACP] + holo-[ACP] + CO2 [RHEA:55040]
Other members. Genes: acpP_2 (PEL8287_00676, A0A1Y5REN0), accB (PEL8287_00568, A0A1Y5RG17)
